One subsystem of 33007.25 (emmamglass/ProbioticsAndWomensHealth), a genome-scale metabolic model of Winkia neuii: 19 reactions and 19 genes.
The model file names no subsystems; reactions are grouped by the subsystem or pathway that their identifiers have in BiGG, VMH, KEGG or MetaCyc, so a group may be only a fragment of its pathway.
Gene identifiers with a prefix, such as sfa:Sfla_2548, appear to be sequence matches in KEGG and can belong to other species.

1. Creatinine iminohydrolase, EC 3.5.4.1, 3.5.4.21
   Creatinine + H2O + H+ <-> N-Methylhydantoin + NH3  (cytosol)
   Genes: sfa:Sfla_2548

2. HPROa, EC 1.5.1.2
   trans-4-Hydroxy-L-proline + NAD <-> 3-Hydroxy-L-1-pyrroline-5-carboxylate + NADH + 2 H+  (cytosol)
   Genes: fsl:EJO69_05075

3. L-hydroxyproline dehydrogenase (NADP), EC 1.5.1.2
   NADP + trans-4-Hydroxy-L-proline <-> NADPH + 2 H+ + 3-Hydroxy-L-1-pyrroline-5-carboxylate  (cytosol)
   Genes: fsl:EJO69_05075

4. Ornithine Decarboxylase, EC 4.1.1.17
   Ornithine + H+ -> CO2 + Putrescine  (cytosol)
   Genes: djj:COP05_08795 or nsh:GXM_10276

5. Acetyl-Coa:Putrescine N-Acetyltransferase, EC 2.3.1.57
   Putrescine + Acetyl-CoA -> N-Acetylputrescine + CoA + H+  (cytosol)
   Genes: hmu:Hmuk_3105 or ten:LPB136_01475

6. L-erythro-4-Hydroxyglutamate:2-oxoglutarate aminotransferase, EC 2.6.1.1, 2.6.1.23
   (2S,4R)-2-amino-4-hydroxypentanedioate + 2-Oxoglutarate <-> (2R)-2-hydroxy-4-oxopentanedioate + L-Glutamate  (cytosol)
   Genes: aos:AXE84_02305

7. Amino-Acid N-Acetyltransferase, EC 2.3.1.1
   Acetyl-CoA + L-Glutamate -> CoA + N-Acetyl-L-glutamate + H+  (cytosol)
   Genes: soi:I872_01390 or blut:EW640_05120 or arm:ART_0974

8. ATP-L-glutamate 5-phosphotransferase, EC 2.7.2.11
   ATP + L-Glutamate <-> L-Glutamyl 5-phosphate + ADP  (cytosol)
   Genes: soo:FBF35_06320

9. Glutamate-5-Semialdehyde Dehydrogenase, Glyoxysome, EC 1.2.1.41
   NADPH + H+ + L-Glutamyl 5-phosphate -> L-Glutamate5-semialdehyde + NADP + Phosphate  (cytosol)
   Genes: soo:FBF35_06315

10. L-Glutamate 5-semialdehyde:NAD+ oxidoreductase, EC 1.2.1.88, 1.5.1.12
   H2O + NAD + L-Glutamate5-semialdehyde <-> NADH + L-Glutamate + 2 H+  (cytosol)
   Genes: mcu:HMPREF0573_11678

11. 4-Guanidinobutanamide amidohydrolase, EC 3.5.1.4
   4-Guanidinobutanamide + H2O -> 4-Guanidinobutanoate + NH3  (cytosol)
   Genes: lagg:B0E33_10030

12. L-Ornithine Ammonia-Lyase (Cyclizing; L-Proline-Forming), EC 4.3.1.12
   Ornithine -> L-Proline + NH3  (cytosol)
   Genes: car:cauri_1343

13. 1-pyrroline-5-carboxylate reductase, EC 1.5.1.2
   L-Proline + NADP <-> 1-Pyrroline-5-carboxylate + NADPH + 2 H+  (cytosol)
   Genes: fsl:EJO69_05075

14. 1-pyrroline-5-carboxylate reductase, EC 1.5.1.2
   NAD + L-Proline <-> NADH + 2 H+ + 1-Pyrroline-5-carboxylate  (cytosol)
   Genes: fsl:EJO69_05075

15. Proline Racemase, EC 5.1.1.4
   L-Proline -> D-Proline  (cytosol)
   Genes: apra:G3A50_21160

16. 5-Aminopentanoate:lipoate oxidoreductase (cyclizing), EC 1.21.4.1
   (R)-Lipoic acid + 5-Aminopentanoate <-> Dihydrolipoate + D-Proline  (cytosol)
   Genes: sbh:SBI_01547

17. L-erythro-4-Hydroxyglutamate:NAD+ oxidoreductase, EC 1.5.1.12, 1.5.99.8
   4-Hydroxy-L-glutamate + NADH + 2 H+ <-> L-4-Hydroxyglutamatesemialdehyde + H2O + NAD  (cytosol)
   Genes: mcu:HMPREF0573_11678

18. rxn05124, EC 1.4.3.-, 1.4.3.M3
   gamma-L-Glutamylputrescine + H2O + O2 -> gamma-glutamyl-gamma-butyraldehyde + NH3 + H2O2  (cytosol)
   Genes: bac:BamMC406_5161

19. Urea-1-carboxylate amidohydrolase, EC 3.5.1.54
   Allophanate + H2O + 3 H+ -> 2 CO2 + 2 NH3  (cytosol)
   Genes: ndp:E2C04_14660

Genes: soi:I872_01390, blut:EW640_05120, arm:ART_0974, sfa:Sfla_2548, hmu:Hmuk_3105, ten:LPB136_01475, soo:FBF35_06320, fsl:EJO69_05075, apra:G3A50_21160, djj:COP05_08795, nsh:GXM_10276, aos:AXE84_02305, lagg:B0E33_10030, soo:FBF35_06315, car:cauri_1343, mcu:HMPREF0573_11678, bac:BamMC406_5161, ndp:E2C04_14660, sbh:SBI_01547

Subsystem: Arginine and proline metabolism